Organism: Viridibacillus arvi. Proteins placed by automatic annotation (unreviewed entries).

Member: tRNA (guanine(46)-N(7))-methyltransferase (EC 2.1.1.33). Genes: trmB (AMD00_08935, A0A0M0LN89)
  guanosine(46) in tRNA + S-adenosyl-L-methionine = N(7)-methylguanosine(46) in tRNA + S-adenosyl-L-homocysteine [RHEA:42708]

Pathway: N(7)-methylguanine-tRNA biosynthesis (trna modification) in Viridibacillus arvi.
